Organism: Barrientosiimonas humi. Proteins placed by automatic annotation (unreviewed entries).

Sub-pathway: L-seryl-tRNA(Sec) from L-serine and tRNA(Sec)
Step 1 of 1: serine--tRNA ligase (EC 6.1.1.11). Genes: serS (FB554_3185, A0A542WZ75)
  tRNA(Ser) + L-serine + ATP = L-seryl-tRNA(Ser) + AMP + diphosphate + H(+) [RHEA:12292]
  tRNA(Sec) + L-serine + ATP = L-seryl-tRNA(Sec) + AMP + diphosphate + H(+) [RHEA:42580]

Sub-pathway: selenocysteinyl-tRNA(Sec) from L-seryl-tRNA(Sec) (bacterial route)
Step 1 of 1: L-seryl-tRNA(Sec) selenium transferase (EC 2.9.1.1). Genes: selA (FB554_2664, A0A542XF96)
  L-seryl-tRNA(Sec) + selenophosphate + H(+) = L-selenocysteinyl-tRNA(Sec) + phosphate [RHEA:22728]

Pathway: selenocysteinyl-tRNA(Sec) biosynthesis (aminoacyl-trna biosynthesis) in Barrientosiimonas humi.
